# Protein translocation > mitochondrion > outer mitochondrion membrane SAM insertion system > component SAM/Tob55

Organism: Aegilops tauschii
Source: MapMan bin assignment (PLAZA 5.0)

Genes assigned to this bin (4):
- AET1Gv20704200
- AET2Gv20206600
- AET3Gv20787500
- AET5Gv20391300

Identifier: 23.2.2.1
Parent bin: Protein translocation > mitochondrion > outer mitochondrion membrane SAM insertion system
